One subsystem of EMBL GEMs Nonomuraea jiangxiensis CGMCC 4 6533, a genome-scale metabolic model of Nonomuraea jiangxiensis CGMCC 4 6533: 3 reactions and 10 genes.
The model file names no subsystems; reactions are grouped by the subsystem or pathway that their identifiers have in BiGG, VMH, KEGG or MetaCyc, so a group may be only a fragment of its pathway.

1. Acetyl-CoA synthase (propionate), EC 6.2.1.17
   ATP + CoA + Propionate (n-C3:0) → AMP + Propanoyl-CoA + Diphosphate  (cytosol)
   Genes: WP_090930100.1 or WP_090931295.1 or WP_090945165.1 or WP_090946739.1

2. Propionyl-CoA carboxylase, EC 6.4.1.3
   ATP + Bicarbonate + Propanoyl-CoA → ADP + H+ + (S)-Methylmalonyl-CoA + Phosphate  (cytosol)
   Genes: WP_090931048.1 or (WP_090929690.1 and WP_090929709.1) or (WP_090929709.1 and WP_090929931.1) or (WP_090929931.1 and WP_090930257.1)

3. (S)-Methylmalonate semialdehyde:NAD+ oxidoreductase (CoA-propanoylating), EC 1.2.1.27
   CoA + NAD+ + (S)-Methylmalonate semialdehyde → CO2 + NADH + Propanoyl-CoA  (cytosol)
   Genes: WP_090946744.1

Subsystem: Propanoate metabolism